Organism: Homo sapiens
Evidence: text mining, prediction, high-throughput screens or automatic expansion of pathway diagrams; not curated as such by hand

Text-mined or predicted regulation:
- MTOR (Serine/threonine-protein kinase mTOR) acts on [this gene product] [REACH; PMID 35018792]
- BMAL1 (Basic helix-loop-helix ARNT-like protein 1) induces transcription of [this gene product] [ExTRI, GEREDB; PMID 12691740, 16020918, 16507766, 16687287, 16980631, 19341811, 19605937, 22936566]
- BHLHE40 (Class E basic helix-loop-helix protein 40) induces transcription of [this gene product] [ExTRI; PMID 12397359, 14581485, 14672706]
- [this gene product] ([this gene product]) induces transcription of [this gene product] [ExTRI; PMID 16507766, 17204240, 20124474]
- BHLHE41 (Class E basic helix-loop-helix protein 41) induces transcription of [this gene product] [ExTRI; PMID 12397359]
- ID2 (DNA-binding protein inhibitor ID-2) induces transcription of [this gene product] [ExTRI; PMID 20861012]
- MTA1 (Metastasis-associated protein MTA1) induces transcription of [this gene product] [ExTRI; PMID 24089055]
- MYC (Myc proto-oncogene protein) induces transcription of [this gene product] [ExTRI; PMID 16507766]
- NR0B2 (Nuclear receptor subfamily 0 group B member 2) induces transcription of [this gene product] [ExTRI; PMID 17204240]
- Transcription factors without a cited paper, each regulates transcription of [this gene product]: ARID2, E2F1, NFYB, RELB, ZBTB11 [ReMap, DoRothEA confidence D]; CEBPA, CTCF, E2F4, ETS1, FOS, FOXA1, HNF4A, STAT1, TFAP2C [PAZAR, DoRothEA confidence D]
- Phosphorylation at Ser836 by MTOR [REACH; PMID 35018792]

Target: CLOCK
Identifier: O15516
Protein name: Circadian locomoter output cycles protein kaput